EMBL GEMs Pontibacter lucknowensis DM9: Lipids
Organism: Pontibacter lucknowensis DM9
6 reactions and 5 genes.
The model file names no subsystems; reactions are grouped by the subsystem or pathway that their identifiers have in BiGG, VMH, KEGG or MetaCyc, so a group may be only a fragment of its pathway.

reaction | equation | compartment | EC | gene rule | PMID
ACACT5r_1: Acetyl CoA C acyltransferase  decanoyl CoA | Acetyl-CoA + Decanoyl CoA ⇌ 3-Oxododecanoyl-CoA + Coenzyme A | cytosol | 2.3.1.16 | WP_076423285.1 | -
ACACT6r_1: Acetyl CoA C acyltransferase  dodecanoyl CoA | Acetyl-CoA + Dodecanoyl CoA n C120CoA ⇌ 3-Oxotetradecanoyl-CoA + Coenzyme A | cytosol | - | WP_076423285.1 | -
ACOAD20: Acyl CoA dehydrogenase  2 methylbutnoyl CoA | O2 + 2 2-Methylbutanoyl-CoA → 2 H2O + 2 Trans-2-Methylbut-2-enoyl-CoA | cytosol | 1.3.99.2 | WP_076423286.1 | -
ACOAD4_1: Acyl CoA dehydrogenase  decanoyl CoA | Nicotinamide adenine dinucleotide + Decanoyl CoA ⇌ Trans-Dec-2-enoyl-CoA + H+ + Nicotinamide adenine dinucleotide - reduced | cytosol | 1.1.1, 1.3.99.3 | WP_007653499.1 or WP_076421289.1 | -
ACOAD5_1: Acyl CoA dehydrogenase  dodecanoyl CoA | Nicotinamide adenine dinucleotide + Dodecanoyl CoA n C120CoA ⇌ H+ + Nicotinamide adenine dinucleotide - reduced + Trans Dodec 2 enoyl CoA | cytosol | - | WP_007653499.1 or WP_076421289.1 | -
HACOADr: 3 hydroxyacyl CoA dehydrogenase | Nicotinamide adenine dinucleotide + 3-Hydroxy-2-methylpropanoate → H+ + Nicotinamide adenine dinucleotide - reduced + S Methylmalonate semialdehyde | cytosol | - | WP_076423284.1 | -

Genes: WP_076423285.1, WP_076423286.1, WP_007653499.1, WP_076421289.1, WP_076423284.1